L-lysine degradation via saccharopine pathway in Chryseobacterium rhizoplanae

Class: Amino-acid degradation. Proteins placed by automatic annotation (unreviewed entries).

Sub-pathway: glutaryl-CoA from L-lysine
Step 6 of 6: dihydrolipoyllysine-residue succinyltransferase (EC 2.3.1.61). Genes: SAMN06265171_104154 (A0A521D395)
  N(6)-[(R)-dihydrolipoyl]-L-lysyl-[protein] + succinyl-CoA = N(6)-[(R)-S(8)-succinyldihydrolipoyl]-L-lysyl-[protein] + CoA [RHEA:15213]
